Organism: Photorhabdus luminescens. Proteins placed by automatic annotation (unreviewed entries).

Sub-pathway: malonyl-CoA from acetyl-CoA
Step 1 of 1: biotin carboxylase (EC 6.3.4.14). Genes: SAMN02982990_01992 (A0A1G5QMM2)
  N(6)-biotinyl-L-lysyl-[protein] + hydrogencarbonate + ATP = N(6)-carboxybiotinyl-L-lysyl-[protein] + ADP + phosphate + H(+) [RHEA:13501]
Step 1 of 1: acetyl-CoA carboxytransferase (EC 2.1.3.15). Genes: accA (SAMN02982990_02448, A0A1G5QXP7), accD (SAMN02982990_03722, A0A1G5RBL8)
  N(6)-carboxybiotinyl-L-lysyl-[protein] + acetyl-CoA = N(6)-biotinyl-L-lysyl-[protein] + malonyl-CoA [RHEA:54728]

Pathway: malonyl-CoA biosynthesis (lipid metabolism) in Photorhabdus luminescens.
